Organism: Salibacterium halotolerans. Proteins placed by automatic annotation (unreviewed entries).

Sub-pathway: CoA from (R)-pantothenate
Step 3 of 5: phosphopantothenoylcysteine decarboxylase (EC 4.1.1.36); phosphopantothenate--cysteine ligase (CTP) (EC 6.3.2.5). Genes: coaBC (SAMN05518683_102142, A0A1I5M8K8)
  N-[(R)-4-phosphopantothenoyl]-L-cysteine + H(+) = (R)-4'-phosphopantetheine + CO2 [RHEA:16793]
  (R)-4'-phosphopantothenate + L-cysteine + CTP = N-[(R)-4-phosphopantothenoyl]-L-cysteine + CMP + diphosphate + H(+) [RHEA:19397]
Step 4 of 5: pantetheine-phosphate adenylyltransferase (EC 2.7.7.3). Genes: coaD (SAMN05518683_10282, A0A1I5M3E4)
  (R)-4'-phosphopantetheine + ATP + H(+) = 3'-dephospho-CoA + diphosphate [RHEA:19801]
Step 5 of 5: dephospho-CoA kinase (EC 2.7.1.24). Genes: coaE (SAMN05518683_1169, A0A1I5VF63)
  3'-dephospho-CoA + ATP = ADP + CoA + H(+) [RHEA:18245]

Pathway: coenzyme A biosynthesis (cofactor biosynthesis) in Salibacterium halotolerans.
